Organism: Candidatus Pelagibacter ubique HTCC1062. Proteins placed by automatic annotation (unreviewed entries).

Sub-pathway: thiamine diphosphate from thiamine phosphate
Step 1 of 1: thiamine-phosphate kinase (EC 2.7.4.16). Genes: thiL (SAR11_1041, Q4FLU1)
  thiamine phosphate + ATP = thiamine diphosphate + ADP [RHEA:15913]

Not placed at a step:
Other members. Genes: thiD (SAR11_0604, Q4FN14)

Pathway: thiamine diphosphate biosynthesis (cofactor biosynthesis) in Candidatus Pelagibacter ubique HTCC1062.
